Organism: Rattus norvegicus (translated from human by orthology)
Evidence: text mining, prediction, high-throughput screens or automatic expansion of pathway diagrams; not curated as such by hand

Text-mined or predicted regulation:
Transcription factors without a cited paper, each regulates transcription of [this gene product]: A0A8I5ZMQ8 [ENCODE-proximal, PAZAR, DoRothEA confidence D]; E2f4, Esr1, Ets1, Fos, Foxa1, Gata2, Gata3, Hnf4a, Mitf, Tal1, Tfap2c [PAZAR, DoRothEA confidence D]; Esr2, Foxj2, Kmt2a, Mef2c, Nrf1, Sox9, Tcf7 [ReMap, DoRothEA confidence D]; Rad21, Smc3, Spi1, Taf1 [ENCODE-proximal]

Target: A0A8I6GA83
Identifier: A0A8I6GA83